Organism: Sporolactobacillus shoreae. Proteins placed by automatic annotation (unreviewed entries).

Sub-pathway: protein N(6)-(lipoyl)lysine from lipoate
Step 1 of 2: lipoate--protein ligase (EC 6.3.1.20). Genes: E4665_13085 (A0A4Z0GJY0)
  L-lysyl-[lipoyl-carrier protein] + (R)-lipoate + ATP = N(6)-[(R)-lipoyl]-L-lysyl-[lipoyl-carrier protein] + AMP + diphosphate + H(+) [RHEA:49288]

Pathway: protein lipoylation via exogenous pathway (protein modification) in Sporolactobacillus shoreae.
